Betaine biosynthesis via choline pathway in Coleophoma cylindrospora

Class: Amine and polyamine biosynthesis. Proteins placed by automatic annotation (unreviewed entries).

Sub-pathway: betaine aldehyde from choline (monooxygenase route)
Step 1 of 1: choline monooxygenase (EC 1.14.15.7). Genes: BP6252_11442 (A0A3D8QJQ3), BP6252_03713 (A0A3D8S8X7)
  choline + 2 reduced [2Fe-2S]-[ferredoxin] + O2 + 2 H(+) = betaine aldehyde hydrate + 2 oxidized [2Fe-2S]-[ferredoxin] + H2O [RHEA:17769]
